Organism: Kluyvera genomosp. 3. Proteins placed by automatic annotation (unreviewed entries).

Sub-pathway: L-cysteine from L-serine
Step 1 of 2: serine O-acetyltransferase (EC 2.3.1.30). Genes: cysE (GY169_01245, A0A6G9RF07)
  L-serine + acetyl-CoA = O-acetyl-L-serine + CoA [RHEA:24560]
Step 2 of 2: cysteine synthase (EC 2.5.1.47). Genes: cysM (GY169_06500, A0A6G9RHQ3), cysK (GY169_06545, A0A6G9RJM1)
  O-acetyl-L-serine + hydrogen sulfide = L-cysteine + acetate [RHEA:14829]

Pathway: L-cysteine biosynthesis (amino-acid biosynthesis) in Kluyvera genomosp. 3.
